Target: Vps33b
Organism: Rattus norvegicus (translated from human by orthology)
Identifier: Q63616
Protein name: Vacuolar protein sorting-associated protein 33B

Regulation collected from pathway and interaction resources:
Ptpra inhibits Vps33b [SIGNOR; PMID 18474358]
Binding partners, no direction known: A6HEJ9 [HINT, HuRI, IntAct; PMID 26871637, 25416956, 32296183]; Vipas39 [BioGRID, HINT, HPRD, HuRI, IntAct, Lit-BM-17; PMID 19109425, 20190753, 22677173, 23901104, 23918659, 25783203, 26871637, 28017832, 29778605, 16189514, 32296183, 26463206]